Ubiquitin mediated proteolysis - Anopheles arabiensis
KEGG pathway aara04120
Organism: Anopheles arabiensis (Eukaryotes > Animals > Insects > Diptera)
The steps and any description are KEGG's general ones. This genome's genes are matched to them by orthology.
Class: Genetic Information Processing > Folding, sorting and degradation

[Genes]
- 120893404: polyubiquitin-C isoform X1 [K08770]
- 120893410: polyubiquitin-B [K08770]
- 120908257: polyubiquitin-C-like [K08770]
- RpL40 (120903792): ubiquitin-60S ribosomal protein L40 [K02927]
- RpS27A (120903282): ubiquitin-40S ribosomal protein S27a [K02977]
- Uba1 (120900987): ubiquitin-like modifier-activating enzyme 1 [K03178; EC 6.2.1.45]
- Aos1 (120897633): SUMO-activating enzyme subunit 1 [K10684; EC 6.2.1.45]
- Uba2 (120902732): SUMO-activating enzyme subunit 2 [K10685; EC 6.2.1.45]
- Uba3 (120896623): LOW QUALITY PROTEIN: nedd8-activating enzyme E1 catalytic subunit [K10686; EC 6.2.1.64]
- Ubc6 (120894268): ubiquitin-conjugating enzyme E2-17 kDa [K10573; EC 2.3.2.23]
- vih (120904290): ubiquitin-conjugating enzyme E2 C [K06688; EC 2.3.2.23]
- eff (120906830): ubiquitin-conjugating enzyme E2-17 kDa [K06689; EC 2.3.2.23]
- Ubc2 (120901099): ubiquitin-conjugating enzyme E2-24 kDa [K20217; EC 2.3.2.23]
- 120904767: NEDD8-conjugating enzyme UBE2F-like [K10687; EC 2.3.2.34]
- Ube2g1 (120894831): ubiquitin-conjugating enzyme E2 G1 [K10575; EC 2.3.2.23]
- Ubc7 (120895814): ubiquitin-conjugating enzyme E2 G2 [K04555; EC 2.3.2.23]
- UbcE2H (120906204): ubiquitin-conjugating enzyme E2 H isoform X1 [K10576; EC 2.3.2.23]
- 120900739: SUMO-conjugating enzyme UBC9-A [K10577]
- lwr (120904647): SUMO-conjugating enzyme UBC9-B [K10577]
- 120905971: SUMO-conjugating enzyme UBC9-B-like [K10577]
- 120900640: ubiquitin-conjugating enzyme E2 J2 [K04554; EC 2.3.2.23]
- Ubc4 (120895459): ubiquitin-conjugating enzyme E2-22 kDa [K04649; EC 2.3.2.23]
- Ubc10 (120901124): ubiquitin-conjugating enzyme E2-18 kDa isoform X1 [K04552; EC 2.3.2.23]
- UbcE2M (120897810): NEDD8-conjugating enzyme Ubc12 [K10579; EC 2.3.2.34]
- 120893344: (E3-independent) E2 ubiquitin-conjugating enzyme isoform X1 [K10581; EC 2.3.2.24]
- 120896036: ubiquitin-conjugating enzyme E2 Q2 isoform X1 [K10582; EC 2.3.2.23]
- 120901933: ubiquitin-conjugating enzyme E2Q-like protein 1 [K10582; EC 2.3.2.23]
- 120900565: ubiquitin-conjugating enzyme E2 R2 [K02207; EC 2.3.2.23]
- 120893456: ubiquitin-conjugating enzyme E2 W isoform X1 [K10688; EC 2.3.2.23, 2.3.2.25]
- Bruce (120894979): baculoviral IAP repeat-containing protein 6 isoform X1 [K10586; EC 2.3.2.23]
- Ube3a (120902527): ubiquitin-protein ligase E3A isoform X1 [K10587; EC 2.3.2.26]
- 120894819: ubiquitin-protein ligase E3B [K10588; EC 2.3.2.26]
- 120902259: ubiquitin-protein ligase E3C [K10589; EC 2.3.2.26]
- Smurf (120904230): E3 ubiquitin-protein ligase Smurf1 isoform X1 [K04678; EC 2.3.2.26]
- Su(dx) (120903165): E3 ubiquitin-protein ligase Su(dx) isoform X1 [K05633; EC 2.3.2.26]
- ctrip (120903546): E3 ubiquitin-protein ligase TRIP12 [K10590; EC 2.3.2.26]
- Nedd4 (120896848): E3 ubiquitin-protein ligase Nedd-4 isoform X1 [K10591; EC 2.3.2.26]
- 120905720: E3 ubiquitin-protein ligase Nedd-4-like isoform X1 [K10591; EC 2.3.2.26]
- hyd (120897953): E3 ubiquitin-protein ligase hyd isoform X1 [K10593; EC 2.3.2.26]
- HERC2 (120904478): probable E3 ubiquitin-protein ligase HERC2 [K10595; EC 2.3.2.26]
- Herc4 (120898582): probable E3 ubiquitin-protein ligase HERC4 isoform X1 [K10615; EC 2.3.2.26]
- Ube4A (120894035): ubiquitin conjugation factor E4 A [K10596; EC 2.3.2.27]
- Ube4B (120901990): ubiquitin conjugation factor E4 B [K10597; EC 2.3.2.27]
- STUB1 (120902024): E3 ubiquitin-protein ligase CHIP [K09561; EC 2.3.2.27]
- 120900552: RING-type E3 ubiquitin-protein ligase PPIL2 [K10598; EC 5.2.1.8]
- Prp19 (120905074): pre-mRNA-processing factor 19 [K10599; EC 2.3.2.27]
- Cbl (120903065): LOW QUALITY PROTEIN: E3 ubiquitin-protein ligase CBL-B [K04707; EC 2.3.2.27]
- park (120908860): E3 ubiquitin-protein ligase parkin [K04556; EC 2.3.2.31]
- sina (120896567): E3 ubiquitin-protein ligase sina [K04506; EC 2.3.2.27]
- Traf6 (120897145): TNF receptor-associated factor 3 [K03175; EC 2.3.2.27]
- 120908565: E3 ubiquitin-protein ligase COP1-like [K10143; EC 2.3.2.27]
- Rchy1 (120900858): zinc finger protein BRUTUS isoform X1 [K10144; EC 2.3.2.27]
- Diap1 (120894413): death-associated inhibitor of apoptosis 1 [K16061]
- 120894418: death-associated inhibitor of apoptosis 1-like [K16061]
- 120900170: death-associated inhibitor of apoptosis 2-like [K16061]
- Su(var)2-10 (120897956): E3 SUMO-protein ligase PIAS2 isoform X1 [K04706; EC 2.3.2.-]
- sip3 (120898866): E3 ubiquitin-protein ligase HRD1 [K10601; EC 2.3.2.27]
- Fancl (120896967): uncharacterized protein LOC120896967 [K10606; EC 2.3.2.27]
- 120896947: E3 ubiquitin-protein ligase TRIM37-like isoform X1 [K10608; EC 2.3.2.27]
- 120898631: E3 ubiquitin-protein ligase TRIM37-like [K10608; EC 2.3.2.27]
- 120898375: RING-box protein 1A [K03868; EC 2.3.2.32]
- Cul1 (120899756): cullin-1 [K03347]
- 120903772: S-phase kinase-associated protein 1-like [K03094]
- slmb (120904058): beta-TrCP [K03362]
- Skp2 (120894323): S-phase kinase-associated protein 2 [K03875]
- ago (120898191): F-box/WD repeat-containing protein 7 [K10260]
- Cul2 (120894202): cullin-2 isoform X1 [K03870]
- EloC (120901601): elongin-C [K03872]
- EloB (120897396): elongin-B [K03873]
- Vhl (120896840): protein Vhl [K03871]
- Cul3 (120899827): cullin-3 isoform X1 [K03869]
- Keap1 (120896529): LOW QUALITY PROTEIN: kelch-like ECH-associated protein 1B [K10456]
- RhoBTB (120893735): rho-related BTB domain-containing protein 1 isoform X1 [K07868]
- Cul4 (120904096): cullin-4A [K10609]
- pic (120895367): DNA damage-binding protein 1 [K10610]
- abo (120897658): DET1 homolog [K10571]
- Roc2 (120893232): RING-box protein 2 [K10611]
- Cul5 (120894955): cullin-5 [K10612]
- lmgA (120903911): anaphase-promoting complex subunit 11 [K03358]
- morula (120896237): anaphase-promoting complex subunit 2 [K03349]
- fzy (120903457): cell division cycle protein 20 homolog [K03363]
- fzr (120898470): fizzy-related protein homolog [K03364]
- shtd (120906374): anaphase-promoting complex subunit 1 [K03348]
- Cdc27 (120894629): cell division cycle protein 27 homolog [K03350]
- APC4 (120894110): anaphase-promoting complex subunit 4 [K03351]
- ida (120894648): anaphase-promoting complex subunit 5 [K03352]
- Cdc16 (120894358): cell division cycle protein 16 homolog [K03353]
- APC7 (120900716): anaphase-promoting complex subunit 7 [K03354]
- 120900063: cell division cycle protein 23 homolog [K03355]
- APC10 (120901631): anaphase-promoting complex subunit 10 [K03357]
- 120893255: anaphase-promoting complex subunit 13 [K12456]
- 120905226: anaphase-promoting complex subunit 15 [K25228]
